# juvenile myoclonic epilepsy 10

Organism: Mus musculus
Source: Rat Genome Database disease ontology annotations
Evidence codes: ISO sequence orthology

A juvenile myoclonic epilepsy that has material basis in heterozygous mutation in ICK on chromosome 6p12.1.

Genes annotated directly (1):
- Cilk1 (ciliogenesis associated kinase 1): ISO from OMIM; ISO from ClinVar PMID:28492532

Identifier: DOID:0111325
Synonyms: EJM10
Parent terms: is a juvenile myoclonic epilepsy
